Organism: Brassica rapa ssp. Pekinensis
Source: ChinesecabbageCyc enzyme list, placed on PMN pathways by enzyme name (computationally predicted pathway/genome database)

Reactions in order:
1. 1-oleoyl-2-oleoyl-phosphatidylcholine + dioxygen + 2 ferrocytochrome b5 + 2 H+ => 1-linoleoyl-2-oleoyl-phosphatidylcholine + 2 H2O + 2 ferricytochrome b5 (EC 1.14.19.22)
   no enzyme is linked to this step in the database
2. 1-linoleoyl-2-oleoyl-phosphatidylcholine + dioxygen + 2 ferrocytochrome b5 + 2 H+ => 1-α-linolenoyl-2-oleoyl-phosphatidylcholine + 2 H2O + 2 ferricytochrome b5 (EC 1.14.19.25)
   no enzyme is linked to this step in the database
3. 1-α-linolenoyl-2-oleoyl-phosphatidylcholine + dioxygen + 2 ferrocytochrome b5 + 2 H+ => 1-α-linolenoyl-2-linoleoyl-phosphatidylcholine + 2 H2O + 2 ferricytochrome b5 (EC 1.14.19.22)
   no enzyme is linked to this step in the database
4. 1-oleoyl-2-oleoyl-phosphatidylcholine + dioxygen + 2 ferrocytochrome b5 + 2 H+ => 1-oleoyl-2-linoleoyl-phosphatidylcholine + 2 H2O + 2 ferricytochrome b5 (EC 1.14.19.22)
   no enzyme is linked to this step in the database
5. 1-oleoyl-2-linoleoyl-phosphatidylcholine + dioxygen + 2 ferrocytochrome b5 + 2 H+ => 1-linoleoyl-2-linoleoyl-phosphatidylcholine + 2 H2O + 2 ferricytochrome b5 (EC 1.14.19.22)
   no enzyme is linked to this step in the database
6. 1-linoleoyl-2-linoleoyl-phosphatidylcholine + dioxygen + 2 ferrocytochrome b5 + 2 H+ => 1-α-linolenoyl-2-linoleoyl-phosphatidylcholine + 2 H2O + 2 ferricytochrome b5 (EC 1.14.19.25)
   no enzyme is linked to this step in the database
7. 1-α-linolenoyl-2-linoleoyl-phosphatidylcholine + dioxygen + 2 ferrocytochrome b5 + 2 H+ => 1-α-linolenoyl-2-α-linolenoyl-phosphatidylcholine + 2 H2O + 2 ferricytochrome b5 (EC 1.14.19.25)
   no enzyme is linked to this step in the database
   follows step 3
8. 1-oleoyl-2-linoleoyl-phosphatidylcholine + dioxygen + 2 ferrocytochrome b5 + 2 H+ => 1-oleoyl-2-α-linolenoyl-phosphatidylcholine + 2 H2O + 2 ferricytochrome b5 (EC 1.14.19.25)
   no enzyme is linked to this step in the database
   follows step 4
9. 1-oleoyl-2-α-linolenoyl-phosphatidylcholine + dioxygen + 2 ferrocytochrome b5 + 2 H+ => 1-linoleoyl-2-α-linolenoyl-phosphatidylcholine + 2 H2O + 2 ferricytochrome b5 (EC 1.14.19.22)
   no enzyme is linked to this step in the database
10. 1-linoleoyl-2-oleoyl-phosphatidylcholine + dioxygen + 2 ferrocytochrome b5 + 2 H+ => 1-linoleoyl-2-linoleoyl-phosphatidylcholine + 2 H2O + 2 ferricytochrome b5 (EC 1.14.19.22)
   no enzyme is linked to this step in the database
   follows step 1
11. 1-linoleoyl-2-linoleoyl-phosphatidylcholine + dioxygen + 2 ferrocytochrome b5 + 2 H+ => 1-linoleoyl-2-α-linolenoyl-phosphatidylcholine + 2 H2O + 2 ferricytochrome b5 (EC 1.14.19.25)
   no enzyme is linked to this step in the database
   follows step 5
12. 1-linoleoyl-2-α-linolenoyl-phosphatidylcholine + dioxygen + 2 ferrocytochrome b5 + 2 H+ => 1-α-linolenoyl-2-α-linolenoyl-phosphatidylcholine + 2 H2O + 2 ferricytochrome b5 (EC 1.14.19.25)
   no enzyme is linked to this step in the database
   follows step 9
13. 1-oleoyl-2-palmitoyl-phosphatidylglycerol + dioxygen + 2 reduced ferredoxin [iron-sulfur] cluster + 2 H+ => 1-linoleoyl-2-palmitoyl-phosphatidylglycerol + 2 H2O + 2 oxidized ferredoxin [iron-sulfur] cluster (EC 1.14.19.23)
   enzyme: 1-18:1-2-16:0-phosphatidylglycerol desaturase, encoded by BRAA03G054360.3.5C, BRAA09G040820.3.5C, BRAA10G033240.3.5C, BRAA01G017800.3.5C, BRAA08G019990.3.5C, BRAA08G020000.3.5C
14. 1-linoleoyl-2-palmitoyl-phosphatidylglycerol + dioxygen + 2 reduced ferredoxin [iron-sulfur] cluster + 2 H+ => 1-α-linolenoyl-2-palmitoyl-phosphatidylglycerol + 2 H2O + 2 oxidized ferredoxin [iron-sulfur] cluster (EC 1.14.19.35)
   enzyme: 1-18:2-2-16:0-phosphatidylglycerol desaturase, encoded by BRAA03G054360.3.5C, BRAA10G033240.3.5C, BRAA01G017800.3.5C, BRAA08G019990.3.5C, BRAA08G020000.3.5C
15. 1-α-linolenoyl-2-palmitoyl-phosphatidylglycerol + dioxygen + 2 reduced ferredoxin [iron-sulfur] cluster + 2 H+ => 1-α-linolenoyl-2-(3E)-hexadecenoyl-phosphatidylglycerol + 2 H2O + 2 oxidized ferredoxin [iron-sulfur] cluster (EC 1.14.19.43)
   enzyme: 1-18:3-2-16:0-phosphatidylglycerol desaturase, encoded by BRAA03G054360.3.5C, BRAA10G033240.3.5C, BRAA01G017800.3.5C, BRAA08G019990.3.5C, BRAA08G020000.3.5C
16. 1-oleoyl-2-palmitoyl-phosphatidylglycerol + dioxygen + 2 reduced ferredoxin [iron-sulfur] cluster + 2 H+ => 1-oleoyl-2-(3E)-hexadecenoyl-phosphatidylglycerol + 2 H2O + 2 oxidized ferredoxin [iron-sulfur] cluster (EC 1.14.19.43)
   enzyme: 1-18:1-2-16:0-phosphatidylglycerol desaturase, encoded by BRAA03G054360.3.5C, BRAA09G040820.3.5C, BRAA10G033240.3.5C, BRAA01G017800.3.5C, BRAA08G019990.3.5C, BRAA08G020000.3.5C
17. 1-oleoyl-2-(3E)-hexadecenoyl-phosphatidylglycerol + dioxygen + 2 reduced ferredoxin [iron-sulfur] cluster + 2 H+ => 1-linoleoyl-2-(3E)-hexadecenoyl-phosphatidylglycerol + 2 H2O + 2 oxidized ferredoxin [iron-sulfur] cluster (EC 1.14.19.23)
   enzyme: 1-18:1-2-trans-16:1-phosphatidylglycerol desaturase, encoded by BRAA09G040820.3.5C
18. 1-linoleoyl-2-palmitoyl-phosphatidylglycerol + dioxygen + 2 reduced ferredoxin [iron-sulfur] cluster + 2 H+ => 1-linoleoyl-2-(3E)-hexadecenoyl-phosphatidylglycerol + 2 H2O + 2 oxidized ferredoxin [iron-sulfur] cluster (EC 1.14.19.43)
   enzyme: 1-18:2-2-16:0-phosphatidylglycerol desaturase, encoded by BRAA03G054360.3.5C, BRAA10G033240.3.5C, BRAA01G017800.3.5C, BRAA08G019990.3.5C, BRAA08G020000.3.5C
   follows step 13
19. 1-linoleoyl-2-(3E)-hexadecenoyl-phosphatidylglycerol + dioxygen + 2 reduced ferredoxin [iron-sulfur] cluster + 2 H+ => 1-α-linolenoyl-2-(3E)-hexadecenoyl-phosphatidylglycerol + 2 H2O + 2 oxidized ferredoxin [iron-sulfur] cluster (EC 1.14.19.35)
   no enzyme is linked to this step in the database
   follows step 17
20. 1-palmitoyl-2-oleoyl-phosphatidylcholine + dioxygen + 2 ferrocytochrome b5 + 2 H+ => 1-palmitoyl-2-linoleoyl-phosphatidylcholine + 2 H2O + 2 ferricytochrome b5 (EC 1.14.19.22)
   no enzyme is linked to this step in the database
21. 1-palmitoyl-2-linoleoyl-phosphatidylcholine + dioxygen + 2 ferrocytochrome b5 + 2 H+ => 1-palmitoyl-2-α-linolenoyl-phosphatidylcholine + 2 H2O + 2 ferricytochrome b5 (EC 1.14.19.25)
   no enzyme is linked to this step in the database

Genes (6): BRAA03G054360.3.5C, BRAA09G040820.3.5C, BRAA10G033240.3.5C, BRAA01G017800.3.5C, BRAA08G019990.3.5C, BRAA08G020000.3.5C

The pathway described above is: phospholipid desaturation

Identifier: PWY-762
Synonyms: fatty acid desaturation; polyunsaturated phospholipid biosynthesis
Pathway class: Phospholipid Biosynthesis
Evidence in the reference record: experimental
References: PMID 10677432

Summary (from the reference record of this pathway):
Fatty acids constitute a major component of plant membranes in the form of glycerolipids, mainly phosphoglycerolipids and glycosylglycerolipids. The majority of them have C16 or C18 carbon chains and are attached to the sn-1 and sn-2 positions of the glycerol backbone. In Arabidopsis, the major fatty acids are C16:0, C16:1, C16:2, C16:3, C18:1, C18:2, and C18:3. Unsaturated fatty acids are significant to membrane functions such as photosynthesis and cold tolerance. C16:3 and C18:3 together make up more than 90% of the fatty acid content of monogalactosyldiacylglycerol (MGDG), a major glycosylglycerolipid of leaf chloroplast membranes. C18:1 is desaturated from C18:0 in the form of stearoyl-ACP (oleate biosynthesis I (plants)) and is subsequently incorporated into glycerolipids. The rest of the unsaturated fatty acids, C16:1, C16:2, C16:3, C18:2 and C18:3, on the other hand, are desaturated from C16:0 or C18:1 after C16:0 and C18:1 are incorporated into glycerolipids. These latter desaturation processes are catalyzed by membrane-bound fatty acid desaturases, and occur in chloroplasts and ER. Fatty acid desaturation is best studied in Arabidopsis using desaturase mutants. The desaturation of phosphatidylglycerol occurs in the chloroplast, and the desaturation of phosphatidylcholine occurs in the ER. Note that desaturation occurs on both sn-1 and sn-2 acyl chains, and that the order of the desaturation steps on one chain versus the other is not known. Here, all the possible steps are presented.
